Organism: Helicobacter bilis ATCC 43879. Proteins placed by automatic annotation (unreviewed entries).

Sub-pathway: NAD(+) from deamido-NAD(+) (ammonia route)
Step 1 of 1: NAD(+) synthase (EC 6.3.1.5). Genes: nadE (HRAG_00772, C3XFC6)
  deamido-NAD(+) + NH4(+) + ATP = AMP + diphosphate + NAD(+) + H(+) [RHEA:21188]

Pathway: NAD(+) biosynthesis (cofactor biosynthesis) in Helicobacter bilis ATCC 43879.
